Organism: Pseudonocardia sulfidoxydans NBRC 16205. Proteins placed by automatic annotation (unreviewed entries).

Other members. Genes: PSU4_24570 (A0A511DGJ9)

Pathway: protein glycosylation (protein modification) in Pseudonocardia sulfidoxydans NBRC 16205.
